Pathway: Porphyrin metabolism - Ktedonobacteria bacterium brp13
KEGG pathway kbb00860
Organism: Ktedonobacteria bacterium brp13 (Prokaryotes > Bacteria > Chloroflexota > unclassified Ktedonobacteria)
Projected from a reference pathway through KEGG orthologs, so not all of it need apply to this organism.
Class: Metabolism > Metabolism of cofactors and vitamins

## Heme biosynthesis, plants and bacteria, glutamate => heme (module M00121, partly present)
1) L-Glutamate => L-Glutamyl-tRNA(Glu). tRNA(Glu) + L-Glutamate + ATP <=> L-Glutamyl-tRNA(Glu) + Diphosphate + AMP (R05578, EC 6.1.1.17). Catalysed by glutamyl-tRNA synthetase: gluQ (ccbrp13_27950), gltX (ccbrp13_58890).
2) L-Glutamyl-tRNA(Glu) => (S)-4-Amino-5-oxopentanoate. L-Glutamyl-tRNA(Glu) + NADPH + H+ <=> (S)-4-Amino-5-oxopentanoate + tRNA(Glu) + NADP+ (R04109, EC 1.2.1.70). Catalysed by glutamyl-tRNA reductase: hemA (ccbrp13_23060).
3) (S)-4-Amino-5-oxopentanoate => 5-Aminolevulinate. 5-Aminolevulinate <=> (S)-4-Amino-5-oxopentanoate (R02272, EC 5.4.3.8). Catalysed by glutamate-1-semialdehyde 2,1-aminomutase: hemL (ccbrp13_23020).
4) 5-Aminolevulinate => Porphobilinogen. 2 5-Aminolevulinate <=> Porphobilinogen + 2 H2O (R00036, EC 4.2.1.24). Catalysed by porphobilinogen synthase: ccbrp13_23010.
5) Porphobilinogen => Hydroxymethylbilane. 4 Porphobilinogen + H2O <=> Hydroxymethylbilane + 4 Ammonia (R00084, EC 2.5.1.61). Catalysed by hydroxymethylbilane synthase: hemC (ccbrp13_23050).
6) Hydroxymethylbilane => Uroporphyrinogen III. Hydroxymethylbilane <=> Uroporphyrinogen III + H2O (R03165, EC 4.2.1.75). Catalysed by uroporphyrinogen-III synthase: ccbrp13_07280; uroporphyrinogen III methyltransferase / synthase: ccbrp13_23040.
7) Uroporphyrinogen III => Coproporphyrinogen III. Uroporphyrinogen III <=> Coproporphyrinogen III + 4 CO2 (R03197, EC 4.1.1.37). Catalysed by uroporphyrinogen decarboxylase: hemE_1 (ccbrp13_08570), hemE_2 (ccbrp13_08580), hemE_3 (ccbrp13_43570).
8) Coproporphyrinogen III => Protoporphyrinogen IX. Reaction R03220 or R06895. No gene is listed for this step.
9) Protoporphyrinogen IX => Protoporphyrin. Reaction R03222 or R09489 or R12605. No gene is listed for this step.
10) Protoporphyrin => Heme. Protoporphyrin + Fe2+ <=> Heme + 2 H+ (R00310, EC 4.98.1.1). Catalysed by protoporphyrin/coproporphyrin ferrochelatase: hemH (ccbrp13_43560).

## Cobalamin biosynthesis, cobyrinate a,c-diamide => cobalamin (module M00122, partly present)
1) Cob(II)yrinate a,c diamide => Adenosyl cobyrinate a,c diamide. 2 ATP + 2 Cob(II)yrinate a,c diamide + [Reduced NADPH---hemoprotein reductase] <=> 2 Triphosphate + 2 Adenosyl cobyrinate a,c diamide + [Oxidized NADPH---hemoprotein reductase] (R12184, EC 2.5.1.17). Catalysed by cob(I)alamin adenosyltransferase: ccbrp13_67740; cob(I)alamin adenosyltransferase: ccbrp13_64060.
2) Adenosyl cobyrinate a,c diamide => Adenosyl cobyrinate hexaamide. Adenosyl cobyrinate a,c diamide + 4 L-Glutamine + 4 ATP + 4 H2O <=> Adenosyl cobyrinate hexaamide + 4 L-Glutamate + 4 Orthophosphate + 4 ADP (R05225, EC 6.3.5.10). Catalysed by adenosylcobyric acid synthase: cobQ (ccbrp13_03750).
3) Adenosyl cobyrinate hexaamide => Adenosyl cobinamide. ATP + Adenosyl cobyrinate hexaamide + (R)-1-Aminopropan-2-ol <=> ADP + Orthophosphate + Adenosyl cobinamide (R07302, EC 6.3.1.10). Catalysed by adenosylcobinamide-phosphate synthase: ccbrp13_11430.
4) Adenosyl cobinamide => Adenosyl cobinamide phosphate. Adenosyl cobinamide + ATP <=> Adenosyl cobinamide phosphate + ADP (R05221, EC 2.7.1.156). Catalysed by adenosylcobinamide kinase / adenosylcobinamide-phosphate guanylyltransferase: ccbrp13_64040. Alternatively: Adenosyl cobinamide + GTP <=> Adenosyl cobinamide phosphate + GDP (R06558, EC 2.7.1.156). Catalysed by adenosylcobinamide kinase / adenosylcobinamide-phosphate guanylyltransferase: ccbrp13_64040.
Alternative to steps 3-4: Adenosyl cobyrinate hexaamide => Adenosyl cobinamide phosphate. Adenosyl cobyrinate hexaamide + D-1-Aminopropan-2-ol O-phosphate + ATP <=> Adenosyl cobinamide phosphate + ADP + Orthophosphate (R06529, EC 6.3.1.10). Catalysed by adenosylcobinamide-phosphate synthase: ccbrp13_11430.
5) Adenosyl cobinamide phosphate => Adenosine-GDP-cobinamide. Adenosyl cobinamide phosphate + GTP <=> Adenosine-GDP-cobinamide + Diphosphate (R05222, EC 2.7.7.62). Catalysed by adenosylcobinamide kinase / adenosylcobinamide-phosphate guanylyltransferase: ccbrp13_64040.
6) New starting compound: Dimethylbenzimidazole => N1-(5-Phospho-alpha-D-ribosyl)-5,6-dimethylbenzimidazole. Reaction R04148. No gene is listed for this step.
7) N1-(5-Phospho-alpha-D-ribosyl)-5,6-dimethylbenzimidazole => alpha-Ribazole. Reaction R04594. No gene is listed for this step.
8) Adenosine-GDP-cobinamide + alpha-Ribazole => Cobamide coenzyme. Cobamide coenzyme + GMP <=> Adenosine-GDP-cobinamide + alpha-Ribazole (R05223, EC 2.7.8.26). Catalysed by adenosylcobinamide-GDP ribazoletransferase: cobS (ccbrp13_64030).

## Siroheme biosynthesis, glutamyl-tRNA => siroheme (module M00846, partly present)
1) L-Glutamyl-tRNA(Glu) => (S)-4-Amino-5-oxopentanoate. Reaction R04109 (hemA), as in step 2 of module M00121.
2) (S)-4-Amino-5-oxopentanoate => 5-Aminolevulinate. Reaction R02272 (hemL), as in step 3 of module M00121.
3) 5-Aminolevulinate => Porphobilinogen. Reaction R00036 (ccbrp13_23010), as in step 4 of module M00121.
4) Porphobilinogen => Hydroxymethylbilane. Reaction R00084 (hemC), as in step 5 of module M00121.
5) Hydroxymethylbilane => Uroporphyrinogen III. Reaction R03165 (ccbrp13_07280, ccbrp13_23040), as in step 6 of module M00121.
6) Uroporphyrinogen III => Precorrin 2. 2 S-Adenosyl-L-methionine + Uroporphyrinogen III <=> 2 S-Adenosyl-L-homocysteine + Precorrin 2 (R03194, EC 2.1.1.107). Catalysed by uroporphyrin-III C-methyltransferase: ccbrp13_36550; uroporphyrinogen III methyltransferase / synthase: ccbrp13_23040.
7) Precorrin 2 => Sirohydrochlorin. Precorrin 2 + NAD+ <=> Sirohydrochlorin + NADH + H+ (R03947, EC 1.3.1.76). Catalysed by precorrin-2 dehydrogenase: ccbrp13_36540.
8) Sirohydrochlorin => Siroheme. Reaction R02864. No gene is listed for this step.

## Further reactions
Coproporphyrin III => Fe-coproporphyrin III. Fe-coproporphyrin III + 2 H+ <=> Coproporphyrin III + Fe2+ (R11329, EC 4.99.1.9). Catalysed by protoporphyrin/coproporphyrin ferrochelatase: hemH.
12,18-Didecarboxysiroheme <=> Fe-coproporphyrin III (R12001). Catalysed by Fe-coproporphyrin III synthase: ccbrp13_21040.
Cob(I)yrinate a,c diamide => Adenosyl cobyrinate a,c diamide. Cob(I)yrinate a,c diamide + ATP <=> Adenosyl cobyrinate a,c diamide + Triphosphate (R05220, EC 2.5.1.17). Catalysed by cob(I)alamin adenosyltransferase: ccbrp13_67740; cob(I)alamin adenosyltransferase: ccbrp13_64060.
Uroporphyrinogen I => Coproporphyrinogen I. Uroporphyrinogen I <=> Coproporphyrinogen I + 4 CO2 (R04972, EC 4.1.1.37). Catalysed by uroporphyrinogen decarboxylase: hemE_1, hemE_2, hemE_3.
Protoporphyrin => Magnesium protoporphyrin. ATP + Protoporphyrin + Magnesium cation + H2O <=> ADP + Orthophosphate + Magnesium protoporphyrin + 2 H+ (R03877, EC 6.6.1.1). Catalysed by magnesium chelatase subunit I: ccbrp13_18640.
Heme => Heme O. Heme + H2O + trans,trans-Farnesyl diphosphate <=> Heme O + Diphosphate (R07411, EC 2.5.1.141). Catalysed by heme o synthase: ctaB_1 (ccbrp13_01100), ctaB_2 (ccbrp13_51750).
Heme O => Heme A. Heme O + H2O + 2 Acceptor <=> Heme A + 2 Reduced acceptor (R07412, EC 1.17.99.9). Catalysed by heme a synthase: ctaA (ccbrp13_08710).
Heme => 5-Oxo-delta-bilirubin + Fe2+. Heme + 5 Reduced acceptor + 4 Oxygen <=> 5-Oxo-delta-bilirubin + Fe2+ + Formaldehyde + 5 Acceptor + 4 H2O (R10468, EC 1.14.99.48). Catalysed by heme oxygenase (staphylobilin-producing): ccbrp13_45780.
Adenosyl cobinamide => Adenosyl cobyrinate hexaamide. Adenosyl cobyrinate hexaamide + (R)-1-Aminopropan-2-ol <=> Adenosyl cobinamide + H2O (R05226, EC 3.5.1.90). Catalysed by adenosylcobinamide hydrolase: ccbrp13_11420.
Cob(I)alamin => Cobamide coenzyme. ATP + Cob(I)alamin <=> Triphosphate + Cobamide coenzyme (R01492, EC 2.5.1.17). Catalysed by cob(I)alamin adenosyltransferase: ccbrp13_67740; cob(I)alamin adenosyltransferase: ccbrp13_64060.
Cobinamide => Adenosyl cobinamide. ATP + Cobinamide <=> Triphosphate + Adenosyl cobinamide (R07268, EC 2.5.1.17). Catalysed by cob(I)alamin adenosyltransferase: ccbrp13_67740; cob(I)alamin adenosyltransferase: ccbrp13_64060.
